Organism: Rothia koreensis. Proteins placed by automatic annotation (unreviewed entries).

Sub-pathway: dUMP from dCTP
Step 1 of 1: dCTP deaminase (dUMP-forming) (EC 3.5.4.30). Genes: dcd (GMA10_08035, A0A7K1LJ77)
  dCTP + 2 H2O = dUMP + NH4(+) + diphosphate [RHEA:19205]

Sub-pathway: dUMP from dCTP (dUTP route)
Step 2 of 2: dUTP diphosphatase (EC 3.6.1.23). Genes: dut (GMA10_05605, A0A7K1LHN3)
  dUTP + H2O = dUMP + diphosphate + H(+) [RHEA:10248]

Pathway: dUMP biosynthesis (pyrimidine metabolism) in Rothia koreensis.
